O-Antigen repeat unit biosynthesis - Acetivibrio clariflavus
KEGG pathway ccl00542
Organism: Acetivibrio clariflavus (Prokaryotes > Bacteria > Clostridia > Acetivibrio)
Projected from a reference pathway through KEGG orthologs, so not all of it need apply to this organism.
Class: Metabolism > Glycan biosynthesis and metabolism

Genes
  Clocl_0292: UDP-N-acetylmuramyl pentapeptide phosphotransferase/UDP-N-acetylglucosamine-1-phosphate transferase [K02851; EC 2.7.8.33, 2.7.8.35]
